A KEGG organism pathway
Organism: Pleurodeles waltl (Iberian ribbed newt) (Eukaryotes > Animals > Amphibians > Caudata)
The steps and any description are KEGG's general ones. This genome's genes are matched to them by orthology.

Interactions and regulation (reference wiring, genes placed by orthology):
COL1A2 group (COL1A2, COL1A1, COL2A1, COL4A1, COL4A2, COL4A5, COL4A6, COL6A6, COL6A1, COL6A2, COL6A3, COL9A2, COL9A1, COL9A3, 138262145 [COL6A]) activates the complex of ITGB1 + ITGA1.
LAMC1 group (LAMC1, LAMB1, LAMA1, LAMA2, LAMA3, LAMA5, LAMA4, LAMB3, LAMB4, LAMC2, LAMC3) activates the complex of ITGB1 + ITGA1.
COL1A2 group activates the complex of ITGA2 + ITGB1.
LAMC1 group activates the complex of ITGA2 + ITGB1.
FN1 activates the complex of ITGA8 + ITGB1.
VTN activates the complex of ITGA8 + ITGB1.
TNR group (TNR, TNN, TNXB, TNC) activates the complex of ITGA8 + ITGB1.
The complex of NPNT + FREM2/FREM1/138293366 [FREM1_2] activates the complex of ITGA8 + ITGB1.
VTN activates the complex of ITGAV + ITGB3.
FN1 activates the complex of ITGAV + ITGB3.
VWF activates the complex of ITGAV + ITGB3.
138290806 [SPP1] activates the complex of ITGAV + ITGB3.
COL1A2 group activates SDC4.
FN1 activates SDC4.
CHAD activates the complex of ITGA2 + ITGB1.
LAMC1 group activates the complex of ITGA3 + ITGB1.
RELN activates the complex of ITGA3 + ITGB1.
THBS1 group (THBS1, COMP, THBS3, THBS4, THBS2) activates the complex of ITGA3 + ITGB1.
COL1A2 group activates the complex of ITGA3 + ITGB1.
TNR group activates the complex of ITGA9 + ITGB1.
138290806 [SPP1] activates the complex of ITGA9 + ITGB1.
COL1A2 group activates the complex of ITGA9 + ITGB1.
LAMC1 group activates the complex of ITGA9 + ITGB1.
TNR group activates the complex of ITGAV + ITGB3.
THBS1 group activates the complex of ITGAV + ITGB3.
VTN activates the complex of ITGA2B + ITGB3.
FN1 activates the complex of ITGA2B + ITGB3.
VWF activates the complex of ITGA2B + ITGB3.
THBS1 group activates the complex of ITGA2B + ITGB3.
THBS1 group activates SDC4.
TNR group activates SDC4.
LAMC1 group activates SV2A/SV2B/SV2C.
FN1 activates the complex of ITGA3 + ITGB1.
FN1 activates the complex of ITGA4 + ITGB1.
138290806 [SPP1] activates the complex of ITGA4 + ITGB1.
COL1A2 group activates the complex of ITGA10 + ITGB1.
COL1A2 group activates the complex of ITGA11 + ITGB1.
FN1 activates the complex of ITGAV + ITGB1.
VTN activates the complex of ITGAV + ITGB5.
138290806 [SPP1] activates the complex of ITGAV + ITGB5.
FN1 activates the complex of ITGB6 + ITGAV.
THBS1 group activates CD36.
VWF activates the complex of GP9 + GP1BB + GP1BA + GP5.
FN1 activates the complex of ITGA5 + ITGB1.
LAMC1 group activates the complex of ITGA6 + ITGB1.
138290806 [SPP1] activates the complex of ITGAV + ITGB1.
VTN activates the complex of ITGAV + ITGB1.
TNR group activates the complex of ITGB6 + ITGAV.
COL1A2 group activates the complex of ITGB8 + ITGAV.
FN1 activates the complex of ITGB8 + ITGAV.
LAMC1 group activates the complex of ITGB8 + ITGAV.
LAMC1 group activates DAG1.
AGRN activates DAG1.
HSPG2 activates DAG1.
LAMC1 group activates the complex of ITGA7 + ITGB1.
FN1 activates the complex of ITGA4 + ITGB7.
VTN activates the complex of ITGB8 + ITGAV.
LAMC1 group activates the complex of ITGB4 + ITGA6.
HMMR is linked to Hyaluronic acid via Hyaluronic acid.

Genes:
VWF (138287729): von Willebrand factor [K03900]
COMP (138267853): thrombospondin 2/3/4/5 [K04659]
THBS3 (138268606): thrombospondin 2/3/4/5 [K04659]
THBS4 (138284419): thrombospondin 2/3/4/5 [K04659]
THBS2 (138296112): thrombospondin 2/3/4/5 [K04659]
LAMC1 (138293057): laminin, gamma 1 [K05635]
LAMB1 (138288311): laminin, beta 1 [K05636]
LAMA1 (138282375): laminin, alpha 1/2 [K05637]
LAMA2 (138296056): laminin, alpha 1/2 [K05637]
FN1 (138285552): (RefSeq) fibronectin isoform X1 [K05717]
ITGB1 (138261822): integrin beta 1 [K05719]
COL1A2 (138262062): collagen type I alpha [K06236]
COL1A1 (138299532): collagen type I alpha [K06236]
COL4A1 (138250336): collagen type IV alpha [K06237]
COL4A2 (138250337): collagen type IV alpha [K06237]
COL4A5 (138261967): collagen type IV alpha [K06237]
COL4A6 (138261992): collagen type IV alpha [K06237]
138262145: collagen type VI alpha [K06238]
COL6A6 (138262473): collagen type VI alpha [K06238]
COL6A1 (138285495): collagen type VI alpha [K06238]
COL6A2 (138285496): collagen type VI alpha [K06238]
COL6A3 (138285534): collagen type VI alpha [K06238]
LAMA3 (138282448): laminin, alpha 3/5 [K06240]
LAMA5 (138303763): laminin, alpha 3/5 [K06240]
LAMA4 (138295914): laminin, alpha 4 [K06241]
LAMB3 (138299916): laminin, beta 3 [K06244]
LAMB4 (138288310): laminin, beta 4 [K06245]
LAMC2 (138293055): laminin, gamma 2 [K06246]
LAMC3 (138299083): laminin, gamma 3 [K06247]
CHAD (138245965): chondroadherin [K06248]
RELN (138288248): reelin [K06249; EC 3.4.21.-]
138290806: secreted phosphoprotein 1 [K06250]
VTN (138285785): vitronectin [K06251]
TNR (138292795): tenascin [K06252]
TNN (138292798): tenascin [K06252]
TNXB (138299164): tenascin [K06252]
TNC (138301246): tenascin [K06252]
AGRN (138301064): agrin [K06254]
HSPG2 (138300548): basement membrane-specific heparan sulfate proteoglycan core protein [K06255]
SV2A (138268517): MFS transporter, VNT family, synaptic vesicle glycoprotein 2 [K06258]
SV2B (138284213): MFS transporter, VNT family, synaptic vesicle glycoprotein 2 [K06258]
SV2C (138284633): MFS transporter, VNT family, synaptic vesicle glycoprotein 2 [K06258]
CD36 (138287816): CD36 antigen [K06259]
GP5 (138265453): platelet glycoprotein V [K06260]
GP1BA (138266918): platelet glycoprotein Ib alpha chain [K06261]
GP1BB (138266476): platelet glycoprotein Ib beta chain [K06262]
GP9 (138259125): platelet glycoprotein IX [K06263]
DAG1 (138259205): dystroglycan 1 [K06265]
HMMR (138245627): hyaluronan-mediated motility receptor [K06267]
ITGA2B (138299557): integrin alpha 2B [K06476]
ITGA1 (138283691): integrin alpha 1 [K06480]
ITGA2 (138283697): integrin alpha 2 [K06481]
ITGA3 (138299524): integrin alpha 3 [K06482]
ITGA4 (138285486): integrin alpha 4 [K06483]
ITGA5 (138292431): integrin alpha 5 [K06484]
ITGA6 (138285435): integrin alpha 6 [K06485]
ITGAV (138285608): integrin alpha V [K06487]
ITGB3 (138299595): integrin beta 3 [K06493]
ITGB4 (138246019): integrin beta 4 [K06525]
ITGA7 (138292194): integrin alpha 7 [K06583]
ITGA8 (138261982): integrin alpha 8 [K06584]
ITGA9 (138266387): integrin alpha 9 [K06585]
ITGA10 (138268372): integrin alpha 10 [K06586]
ITGA11 (138284298): integrin alpha 11 [K06587]
ITGB5 (138285101): integrin beta 5 [K06588]
ITGB6 (138284915): integrin beta 6 [K06589]
ITGB7 (138292378): integrin beta 7 [K06590]
ITGB8 (138262024): integrin beta 8 [K06591]
NPNT (138301133): nephronectin [K06824]
COL9A2 (138284698): collagen type IX alpha [K08131]
COL9A1 (138296524): collagen type IX alpha [K08131]
COL9A3 (138303775): collagen type IX alpha [K08131]
SDC4 (138304095): syndecan 4 [K16338]
THBS1 (138260540): thrombospondin 1 [K16857]
COL2A1 (138292449): collagen type II alpha [K19719]
FREM2 (138250528): FRAS1-related extracelluar matrix protein 1/2 [K23380]
138293366: FRAS1-related extracelluar matrix protein 1/2 [K23380]
FREM1 (138300010): FRAS1-related extracelluar matrix protein 1/2 [K23380]

The pathway described above: ECM-receptor interaction - Pleurodeles waltl (Iberian ribbed newt)
KEGG pathway pwl04512
Class: Environmental Information Processing > Signaling molecules and interaction

The extracellular matrix (ECM) consists of a complex mixture of structural and functional macromolecules and serves an important role in tissue and organ morphogenesis and in the maintenance of cell and tissue structure and function. Specific interactions between cells and the ECM are mediated by transmembrane molecules, mainly integrins and perhaps also proteoglycans, CD36, or other cell-surface-associated components. These interactions lead to a direct or indirect control of cellular activities such as adhesion, migration, differentiation, proliferation, and apoptosis. In addition, integrins function as mechanoreceptors and provide a force-transmitting physical link between the ECM and the cytoskeleton. Integrins are a family of glycosylated, heterodimeric transmembrane adhesion receptors that consist of noncovalently bound alpha- and beta-subunits.
